S-adenosyl-L-methionine cycle II

Organism: Camptotheca acuminata
Source: CacuminataCyc enzyme list, placed on PMN pathways by enzyme name (computationally predicted pathway/genome database)

Identifier: PWY-5041
Synonyms: activated methyl cycle; SAM cycle
Pathway class: S-adenosyl-L-methionine Biosynthesis
Evidence in the reference record: computational

Summary (from the reference record of this pathway):
About 20% of methionine is used as a building block of proteins, and the rest of the methionine pool is converted to S-adenosyl-L-methionine (SAM) which is a methyl donor used for many cellular transmethylation reactions. Utilization of the methyl group of SAM is coupled by recycling of the homocysteinyl moiety and regeneration of methionine via the S-adenosyl-L-methionine cycle II (SAM cycle), also known as the activated methyl cycle. Within the SAM cycle, upon donating the methyl group, SAM is converted to S-adenosyl-L-homocysteine (SAH). SAH is then hydrolyzed to homocysteine by SAH hydrolase. The SAH hydrolase reaction is reversible and the equilibrium favors the synthesis of SAH not the hydrolysis of SAH. Thus removal of the hydrolysis products, homocysteine and adenosine, is critical to continual the SAM cycle, which is achieved by metabolizing homocysteine to methione via methione synthase. SAM is then regenerated from methionine to finish the cycle. The pathway is believed to occur universally in many organisms and is located in the cytosol[PMID 15024005]. The SAM cycle was shown to operate in young tea leaves where caffeine biosynthesis also occurs. The methyl group donated by SAM and the adenosine released from SAH were both incorporated to caffeine [PMID 11418110]. The methyl group is used in the three N-methylation steps of caffeine biosynthesis, whereas adenosine is one of the sources of the purine ring of caffeine.

Steps:
1. ATP + L-methionine + H2O => S-adenosyl-L-methionine + phosphate + diphosphate (EC 2.5.1.6; S-ADENMETSYN-RXN)
   enzyme: methionine adenosyltransferase, encoded by CACGENE08783, CACGENE16236, CACGENE00700, CACGENE02604, CACGENE22250, CACGENE03019, CACGENE23955, CACGENE05358
   follows step 4
2. S-adenosyl-L-methionine + a demethylated methyl acceptor => S-adenosyl-L-homocysteine + a methylated methyl acceptor + H+ (EC 2.1.1; RXN-7605)
   no enzyme is linked to this step in the database
3. S-adenosyl-L-homocysteine + H2O => L-homocysteine + adenosine (EC 3.3.1.1; ADENOSYLHOMOCYSTEINASE-RXN)
   enzyme: adenosylhomocysteinase, encoded by CACGENE18410, CACGENE02672, CACGENE05678, CACGENE25318
4. 5-methyltetrahydropteroyl tri-L-glutamate + L-homocysteine => tetrahydropteroyl tri-L-glutamate + L-methionine (EC 2.1.1.14; HOMOCYSMET-RXN)
   enzyme: cobalamin-independent homocysteine transmethylase, encoded by CACGENE11304, CACGENE11305, CACGENE04595

Genes (15): CACGENE08783, CACGENE16236, CACGENE00700, CACGENE02604, CACGENE22250, CACGENE03019, CACGENE23955, CACGENE05358, CACGENE18410, CACGENE02672, CACGENE05678, CACGENE25318, CACGENE11304, CACGENE11305, CACGENE04595
